Ubiquinone and other terpenoid-quinone biosynthesis - Neoundibacterium piscinae
KEGG pathway upi00130
Organism: Neoundibacterium piscinae (Prokaryotes > Bacteria > Betaproteobacteria > Neoundibacterium)
The steps and any description are KEGG's general ones. This genome's genes are matched to them by orthology.
Class: Metabolism > Metabolism of cofactors and vitamins

Ubiquinone biosynthesis, O2-independent, prokaryotes, chorismate (+ polyprenyl-PP) => ubiquinol (module M00989, complete in this genome)
1. Chorismate <=> 4-Hydroxybenzoate. 4-Hydroxybenzoate + Pyruvate <=> Chorismate (R01302, EC 4.1.3.40). Catalysed by chorismate lyase: EJG51_016950.
2. 4-Hydroxybenzoate + all-trans-Polyprenyl diphosphate => 4-Hydroxy-3-polyprenylbenzoate. all-trans-Polyprenyl diphosphate + 4-Hydroxybenzoate <=> 4-Hydroxy-3-polyprenylbenzoate + Diphosphate (R05000, EC 2.5.1.39). Catalysed by 4-hydroxybenzoate polyprenyltransferase: ubiA (EJG51_015855).
3. 4-Hydroxy-3-polyprenylbenzoate => 2-Polyprenylphenol. 2-Polyprenylphenol + CO2 <=> 4-Hydroxy-3-polyprenylbenzoate (R04985, EC 4.1.1.98). Catalysed by 4-hydroxy-3-polyprenylbenzoate decarboxylase: ubiD (EJG51_002595); flavin prenyltransferase: EJG51_014840.
4. 2-Polyprenylphenol => 2-Polyprenyl-6-hydroxyphenol. 2-Polyprenylphenol + Prephenate + Acceptor <=> 2-Polyprenyl-6-hydroxyphenol + Phenylpyruvate + CO2 + Reduced acceptor (R13439, EC 1.97.1.15). Catalysed by 2-(all-trans-polyprenyl)phenol 6-hydroxylase (prephenate) UbiU: EJG51_003675; 2-(all-trans-polyprenyl)phenol 6-hydroxylase (prephenate) UbiV: EJG51_003670.
5. 2-Polyprenyl-6-hydroxyphenol => 2-Polyprenyl-6-methoxyphenol. 2-Polyprenyl-6-hydroxyphenol + S-Adenosyl-L-methionine <=> 2-Polyprenyl-6-methoxyphenol + S-Adenosyl-L-homocysteine (R08769, EC 2.1.1.222). Catalysed by 2-polyprenyl-6-hydroxyphenyl methylase / 3-demethylubiquinone-9 3-methyltransferase: ubiG (EJG51_016365).
6. 2-Polyprenyl-6-methoxyphenol => 2-Methoxy-6-all-trans-polyprenyl-1,4-benzoquinol. 2-Polyprenyl-6-methoxyphenol + Prephenate + Acceptor <=> 2-Methoxy-6-all-trans-polyprenyl-1,4-benzoquinol + Phenylpyruvate + CO2 + Reduced acceptor (R13440, EC 1.97.1.15). Catalysed by 2-(all-trans-polyprenyl)phenol 6-hydroxylase (prephenate) UbiU: EJG51_003675; 2-(all-trans-polyprenyl)phenol 6-hydroxylase (prephenate) UbiV: EJG51_003670.
7. 2-Methoxy-6-all-trans-polyprenyl-1,4-benzoquinol => 5-Methoxy-2-methyl-3-(all-trans-polyprenyl)benzene-1,4-diol. S-Adenosyl-L-methionine + 2-Methoxy-6-all-trans-polyprenyl-1,4-benzoquinol <=> S-Adenosyl-L-homocysteine + 5-Methoxy-2-methyl-3-(all-trans-polyprenyl)benzene-1,4-diol (R09737, EC 2.1.1.201). Catalysed by demethylmenaquinone methyltransferase / 2-methoxy-6-polyprenyl-1,4-benzoquinol methylase: EJG51_011110, ubiE (EJG51_015075).
8. 5-Methoxy-2-methyl-3-(all-trans-polyprenyl)benzene-1,4-diol => 3-Demethylubiquinol. 5-Methoxy-2-methyl-3-(all-trans-polyprenyl)benzene-1,4-diol + Prephenate + Acceptor <=> 3-Demethylubiquinol + Phenylpyruvate + CO2 + Reduced acceptor (R13441, EC 1.97.1.15). Catalysed by 2-(all-trans-polyprenyl)phenol 6-hydroxylase (prephenate) UbiU: EJG51_003675; 2-(all-trans-polyprenyl)phenol 6-hydroxylase (prephenate) UbiV: EJG51_003670.
9. 3-Demethylubiquinol => Ubiquinol. S-Adenosyl-L-methionine + 3-Demethylubiquinol <=> S-Adenosyl-L-homocysteine + Ubiquinol (R12657, EC 2.1.1.64). Catalysed by 2-polyprenyl-6-hydroxyphenyl methylase / 3-demethylubiquinone-9 3-methyltransferase: ubiG.

Further reactions
* Demethylmenaquinol => Menaquinol. Demethylmenaquinol + S-Adenosyl-L-methionine <=> Menaquinol + S-Adenosyl-L-homocysteine (R09736, EC 2.1.1.163). Catalysed by demethylmenaquinone methyltransferase / 2-methoxy-6-polyprenyl-1,4-benzoquinol methylase: EJG51_011110, ubiE.
* 5-Methoxy-2-methyl-3-(all-trans-polyprenyl)benzene-1,4-diol => 3-Demethylubiquinol. 5-Methoxy-2-methyl-3-(all-trans-polyprenyl)benzene-1,4-diol + Reduced acceptor + Oxygen <=> 3-Demethylubiquinol + Acceptor + H2O (R12067, EC 1.14.99.60). Catalysed by 3-demethoxyubiquinol 3-hydroxylase: coq7 (EJG51_008320).
* Futalosine => Dehypoxanthine futalosine. Futalosine + H2O <=> Dehypoxanthine futalosine + Hypoxanthine (R08587, EC 3.2.2.26). Catalysed by futalosine hydrolase: EJG51_007845.
* Phylloquinone => Phylloquinol. Phylloquinone + NADH + H+ <=> Phylloquinol + NAD+ (R03816, EC 1.6.5.2). Catalysed by NAD(P)H dehydrogenase (quinone): EJG51_009795; NAD(P)H dehydrogenase (quinone): wrbA (EJG51_002675).
* Links 2-Polyprenyl-3-methyl-6-methoxy-1,4-benzoquinone and 2-Polyprenyl-3-methyl-5-hydroxy-6-methoxy-1,4-benzoquinone. 2-Polyprenyl-3-methyl-6-methoxy-1,4-benzoquinone + Reduced acceptor + Oxygen <=> 2-Polyprenyl-3-methyl-5-hydroxy-6-methoxy-1,4-benzoquinone + Acceptor + H2O (R08775, EC 1.14.13.-). Catalysed by 3-demethoxyubiquinol 3-hydroxylase: coq7.
* Menaquinone => Menaquinol. Menaquinone + H+ + NADH <=> Menaquinol + NAD+ (R02964, EC 1.6.5.2). Catalysed by NAD(P)H dehydrogenase (quinone): EJG51_009795; NAD(P)H dehydrogenase (quinone): wrbA.
* 3-(4-Hydroxyphenyl)pyruvate => Homogentisate. 3-(4-Hydroxyphenyl)pyruvate + Oxygen <=> Homogentisate + CO2 (R02521, EC 1.13.11.27). Catalysed by 4-hydroxyphenylpyruvate dioxygenase: hppD (EJG51_008815).
* 2-Polyprenyl-6-methoxy-1,4-benzoquinone + S-Adenosyl-L-methionine <=> 2-Polyprenyl-3-methyl-6-methoxy-1,4-benzoquinone + S-Adenosyl-L-homocysteine (R08774). Catalysed by demethylmenaquinone methyltransferase / 2-methoxy-6-polyprenyl-1,4-benzoquinol methylase: EJG51_011110, ubiE.

Other genes on the map
* EJG51_003665: SCP2 domain-containing protein [K24843]

Modules complete in this genome
* Ubiquinone biosynthesis, O2-independent, prokaryotes, chorismate (+ polyprenyl-PP) => ubiquinol (M00989)
